A KEGG organism pathway
Organism: Dactylococcopsis salina (Prokaryotes > Bacteria > Cyanobacteriota > Dactylococcopsis)
Projected from a reference pathway through KEGG orthologs, so not all of it need apply to this organism.
Only part of this genome's gene assignments is listed here.

Reaction sequence 1 (genes listed for only part of it)
1. GTP => Formamidopyrimidine nucleoside triphosphate. GTP + H2O <=> Formamidopyrimidine nucleoside triphosphate (R00428, EC 3.5.4.16). Catalysed by GTP cyclohydrolase IA: Dacsa_2641.
2. Formamidopyrimidine nucleoside triphosphate => 2,5-Diaminopyrimidine nucleoside triphosphate. Formamidopyrimidine nucleoside triphosphate + H2O <=> 2,5-Diaminopyrimidine nucleoside triphosphate + Formate (R05046, EC 3.5.4.16). Catalysed by GTP cyclohydrolase IA: Dacsa_2641.
3. 2,5-Diaminopyrimidine nucleoside triphosphate <=> 2,5-Diamino-6-(5'-triphosphoryl-3',4'-trihydroxy-2'-oxopentyl)-amino-4-oxopyrimidine (R05048, EC 3.5.4.16). Catalysed by GTP cyclohydrolase IA: Dacsa_2641.
4. 2,5-Diamino-6-(5'-triphosphoryl-3',4'-trihydroxy-2'-oxopentyl)-amino-4-oxopyrimidine => 7,8-Dihydroneopterin 3'-triphosphate. 7,8-Dihydroneopterin 3'-triphosphate + H2O <=> 2,5-Diamino-6-(5'-triphosphoryl-3',4'-trihydroxy-2'-oxopentyl)-amino-4-oxopyrimidine (R04639, EC 3.5.4.16). Catalysed by GTP cyclohydrolase IA: Dacsa_2641.
5. 7,8-Dihydroneopterin 3'-triphosphate => 6-Carboxy-5,6,7,8-tetrahydropterin. Reaction R09959.
6. 6-Carboxy-5,6,7,8-tetrahydropterin => 7-Carboxy-7-carbaguanine. Reaction R10002.
7. 7-Carboxy-7-carbaguanine => 7-Cyano-7-carbaguanine. 2 ATP + Ammonia + 7-Carboxy-7-carbaguanine <=> 2 AMP + 2 Diphosphate + 7-Cyano-7-carbaguanine (R09978, EC 6.3.4.20). Catalysed by 7-cyano-7-deazaguanine synthase: Dacsa_1046.
8. 7-Cyano-7-carbaguanine => 7-Aminomethyl-7-carbaguanine. Reaction R07605.

Further reactions
7,8-Dihydroneopterin => 6-(Hydroxymethyl)-7,8-dihydropterin. 7,8-Dihydroneopterin <=> Glycolaldehyde + 6-(Hydroxymethyl)-7,8-dihydropterin (R03504, EC 4.1.2.25). Catalysed by 7,8-dihydroneopterin aldolase/epimerase/oxygenase: Dacsa_2497.
6-(Hydroxymethyl)-7,8-dihydropterin => 6-Hydroxymethyl-7,8-dihydropterin diphosphate. ATP + 6-(Hydroxymethyl)-7,8-dihydropterin <=> AMP + 6-Hydroxymethyl-7,8-dihydropterin diphosphate (R03503, EC 2.7.6.3). Catalysed by 2-amino-4-hydroxy-6-hydroxymethyldihydropteridine diphosphokinase: Dacsa_1396.
Dihydropteroate => Dihydrofolate. ATP + Dihydropteroate + L-Glutamate <=> ADP + Orthophosphate + Dihydrofolate (R02237, EC 6.3.2.12, 6.3.2.17). Catalysed by dihydrofolate synthase / folylpolyglutamate synthase: Dacsa_0029.
Molybdopterin => Adenylated molybdopterin. ATP + Molybdopterin <=> Diphosphate + Adenylated molybdopterin (R09726, EC 2.7.7.75). Catalysed by molybdopterin adenylyltransferase: Dacsa_1691.
7,8-Dihydroneopterin => 7,8-Dihydroxanthopterin. 7,8-Dihydroneopterin + Oxygen <=> 7,8-Dihydroxanthopterin + Formate + Glycolaldehyde (R11037, EC 1.13.11.81). Catalysed by 7,8-dihydroneopterin aldolase/epimerase/oxygenase: Dacsa_2497.
7,8-Dihydroneopterin <=> 7,8-Dihydromonapterin (R11073, EC 5.1.99.8). Catalysed by 7,8-dihydroneopterin aldolase/epimerase/oxygenase: Dacsa_2497.
Tetrahydrofolate <=> THF-L-glutamate. ATP + Tetrahydrofolate + L-Glutamate <=> ADP + Orthophosphate + THF-L-glutamate (R00942, EC 6.3.2.17). Catalysed by dihydrofolate synthase / folylpolyglutamate synthase: Dacsa_0029.
4a-Hydroxytetrahydrobiopterin => Dihydrobiopterin. 4a-Hydroxytetrahydrobiopterin <=> Dihydrobiopterin + H2O (R04734, EC 4.2.1.96). Catalysed by 4a-hydroxytetrahydrobiopterin dehydratase: Dacsa_0761.
Molybdoenzyme molybdenum cofactor => Guanylyl molybdenum cofactor. Molybdoenzyme molybdenum cofactor + GTP <=> Guanylyl molybdenum cofactor + Diphosphate (R11581, EC 2.7.7.77). Catalysed by molybdenum cofactor guanylyltransferase: Dacsa_3513.
THF-polyglutamate <=> THF-polyglutamate. ATP + THF-polyglutamate(n) + L-Glutamate <=> ADP + Orthophosphate + THF-polyglutamate(n+1) (R04241, EC 6.3.2.17). Catalysed by dihydrofolate synthase / folylpolyglutamate synthase: Dacsa_0029.

This pathway is Folate biosynthesis - Dactylococcopsis salina.
KEGG pathway dsl00790
Class: Metabolism > Metabolism of cofactors and vitamins

Modules complete in this genome
PreQ1 biosynthesis, GTP => 7-Aminomethyl-7-deazaguanine (M00988)
